Organism: Manihot esculenta
Source: MapMan bin assignment (MapMan store resource 540)

Subgroup 1 (3):
- LOC110625440 (proline-rich receptor-like protein kinase PERK3)
- LOC110614122 (probable serine/threonine-protein kinase PBL28)
- LOC110601054 (putative serine/threonine-protein kinase)

Subgroup 2 (19):
LOC110625153, LOC110613782, LOC110610562, LOC110616989, LOC110626536, LOC110611788, LOC110611050, LOC110614316, LOC110626668, LOC110615422, LOC110610539, LOC110608951, LOC110614952, LOC110628000, LOC110599734, LOC110613391, LOC110603106, LOC110616978, LOC110615391

MapMan bin: Protein modification > phosphorylation > TKL protein kinase superfamily > RLCK-IX receptor-like protein kinase families
Identifier: 18.4.1.39
Parent bin: Protein modification > phosphorylation > TKL protein kinase superfamily
Child terms with annotated genes: Protein modification > phosphorylation > TKL protein kinase superfamily > RLCK-IX receptor-like protein kinase families > receptor-like protein kinase (RLCK-IXa) (3); Protein modification > phosphorylation > TKL protein kinase superfamily > RLCK-IX receptor-like protein kinase families > receptor-like protein kinase (RLCK-IXb) (19)
